AGORA2 Brachyspira aalborgi PC3053II: Glycerophospholipid metabolism (part 2 of 2)
Organism: Brachyspira aalborgi PC3053II
137 reactions and 14 genes.

70. anteisoheptadecanoyl-CDPdiacylglycerolsn-glycerol-3-phosphate 3-phosphatidyltransferase, EC 2.7.8.5
   CDP-1,2-dianteisoheptadecanoylglycerol (14-methyl-hexadecanoyl, anteiso-C17) + Glycerol 3-phosphate → CMP + proton + Phosphatidylglycerophosphate (14-methyl-hexadecanoyl, anteiso-C17)  (cytosol)
   Genes: Brachyspira_aalborgi_PC3053II__.RAST.CDS.1541
   MetaNetX MNXR28717

71. anteisoheptadecanoyl-Phosphatidylglycerophosphate phosphohydrolase, EC 3.1.3.27
   Water + Phosphatidylglycerophosphate (14-methyl-hexadecanoyl, anteiso-C17) → Phosphatidylglycerol (14-methyl-hexadecanoyl, anteiso-C17) + hydrogenphosphate  (cytosol)
   MetaNetX MNXR28723

72. anteisoheptadecanoyl-CDPdiacylglycerol-serine O-phosphatidyltransferase, EC 2.7.8.8
   CDP-1,2-dianteisoheptadecanoylglycerol (14-methyl-hexadecanoyl, anteiso-C17) + L-serine → CMP + proton + Phosphatidylserine (14-methyl-hexadecanoyl, anteiso-C17)  (cytosol)
   MetaNetX MNXR28684

73. anteisoheptadecanoyl-phosphatidylserine decarboxylase, EC 4.1.1.65
   proton + Phosphatidylserine (14-methyl-hexadecanoyl, anteiso-C17) → Carbon dioxide + Phosphatidylethanolamine (14-methyl-hexadecanoyl, anteiso-C17)  (cytosol)
   MetaNetX MNXR28690

74. isotetradecanoyl-glycerol-3-phosphate O-acyltransferase, EC 2.3.1.15
   Glycerol 3-phosphate + proton + fa1coa,Iso-C14:0 CoA Isotetradecanoyl-CoA → 1-isotetradecanoyl-sn-glycerol 3-phosphate (12-methyl-tridecanoyl, iso-C14) + Coenzyme A  (cytosol)
   Genes: Brachyspira_aalborgi_PC3053II__.RAST.CDS.987 and Brachyspira_aalborgi_PC3053II__.RAST.CDS.1650
   MetaNetX MNXR28664

75. isotetradecanoyl-1-acylglycerol-3-phosphate O-acyltransferase, EC 2.3.1.51
   1-isotetradecanoyl-sn-glycerol 3-phosphate (12-methyl-tridecanoyl, iso-C14) + fa1coa,Iso-C14:0 CoA Isotetradecanoyl-CoA → Coenzyme A + proton + 1,2-diisotetradecanoyl-sn-glycerol 3-phosphate (12-methyl-tridecanoyl, iso-C14)  (cytosol)
   Genes: Brachyspira_aalborgi_PC3053II__.RAST.CDS.488
   MetaNetX MNXR28673

76. isotetradecanoyl-phosphatidate cytidylyltransferase, EC 2.7.7.41
   CTP + proton + 1,2-diisotetradecanoyl-sn-glycerol 3-phosphate (12-methyl-tridecanoyl, iso-C14) → CDP-1,2-diisotetradecanoylglycerol (12-methyl-tridecanoyl, iso-C14) + Diphosphate  (cytosol)
   Genes: Brachyspira_aalborgi_PC3053II__.RAST.CDS.2536
   MetaNetX MNXR80503

77. isotetradecanoyl-CDPdiacylglycerolsn-glycerol-3-phosphate 3-phosphatidyltransferase, EC 2.7.8.5
   CDP-1,2-diisotetradecanoylglycerol (12-methyl-tridecanoyl, iso-C14) + Glycerol 3-phosphate → CMP + proton + Phosphatidylglycerophosphate (12-methyltridecanoyl, iso-C14)  (cytosol)
   Genes: Brachyspira_aalborgi_PC3053II__.RAST.CDS.1541
   MetaNetX MNXR28718

78. isopentadecanoyl-glycerol-3-phosphate O-acyltransferase, EC 2.3.1.15
   Glycerol 3-phosphate + proton + fa3coa,Iso-C15:0 CoA Isopentadecanoyl-CoA → 1-isopentadecanoyl-sn-glycerol 3-phosphate (13-methyl-tetradecanoyl, iso-C15) + Coenzyme A  (cytosol)
   Genes: Brachyspira_aalborgi_PC3053II__.RAST.CDS.987 and Brachyspira_aalborgi_PC3053II__.RAST.CDS.1650
   MetaNetX MNXR28665

79. isopentadecanoyl-1-acylglycerol-3-phosphate O-acyltransferase, EC 2.3.1.51
   1-isopentadecanoyl-sn-glycerol 3-phosphate (13-methyl-tetradecanoyl, iso-C15) + fa3coa,Iso-C15:0 CoA Isopentadecanoyl-CoA → Coenzyme A + proton + 1,2-diisopentadecanoyl-sn-glycerol 3-phosphate (13-methyl-tetradecanoyl, iso-C15)  (cytosol)
   Genes: Brachyspira_aalborgi_PC3053II__.RAST.CDS.488
   MetaNetX MNXR28674

80. isopentadecanoyl-phosphatidate cytidylyltransferase, EC 2.7.7.41
   CTP + proton + 1,2-diisopentadecanoyl-sn-glycerol 3-phosphate (13-methyl-tetradecanoyl, iso-C15) → CDP-1,2-diisopentadecanoylglycerol (13-methyl-tetradecanoyl, iso-C15) + Diphosphate  (cytosol)
   Genes: Brachyspira_aalborgi_PC3053II__.RAST.CDS.2536
   MetaNetX MNXR80504

81. isopentadecanoyl-CDPdiacylglycerolsn-glycerol-3-phosphate 3-phosphatidyltransferase, EC 2.7.8.5
   CDP-1,2-diisopentadecanoylglycerol (13-methyl-tetradecanoyl, iso-C15) + Glycerol 3-phosphate → CMP + proton + Phosphatidylglycerophosphate (13-methyltetradecanoyl, iso-C15)  (cytosol)
   Genes: Brachyspira_aalborgi_PC3053II__.RAST.CDS.1541
   MetaNetX MNXR28719

82. isohexadecanoyl-glycerol-3-phosphate O-acyltransferase, EC 2.3.1.15
   Glycerol 3-phosphate + proton + fa6coa,Iso-C16:0 CoA Isohexadecanoyl-CoA → 1-isohexadecanoyl-sn-glycerol 3-phosphate (14-methyl-pentadecanoyl, iso-C16) + Coenzyme A  (cytosol)
   Genes: Brachyspira_aalborgi_PC3053II__.RAST.CDS.1650 and Brachyspira_aalborgi_PC3053II__.RAST.CDS.987
   MetaNetX MNXR28667

83. isohexadecanoyl-1-acylglycerol-3-phosphate O-acyltransferase, EC 2.3.1.51
   1-isohexadecanoyl-sn-glycerol 3-phosphate (14-methyl-pentadecanoyl, iso-C16) + fa6coa,Iso-C16:0 CoA Isohexadecanoyl-CoA → Coenzyme A + proton + 1,2-diisohexadecanoyl-sn-glycerol 3-phosphate (14-methyl-pentadecanoyl, iso-C16)  (cytosol)
   Genes: Brachyspira_aalborgi_PC3053II__.RAST.CDS.488
   MetaNetX MNXR28676

84. isohexadecanoyl-phosphatidate cytidylyltransferase, EC 2.7.7.41
   CTP + proton + 1,2-diisohexadecanoyl-sn-glycerol 3-phosphate (14-methyl-pentadecanoyl, iso-C16) → CDP-1,2-diisohexadecanoylglycerol (14-methyl-pentadecanoyl, iso-C16) + Diphosphate  (cytosol)
   Genes: Brachyspira_aalborgi_PC3053II__.RAST.CDS.2536
   MetaNetX MNXR80506

85. isohexadecanoyl-CDPdiacylglycerolsn-glycerol-3-phosphate 3-phosphatidyltransferase, EC 2.7.8.5
   CDP-1,2-diisohexadecanoylglycerol (14-methyl-pentadecanoyl, iso-C16) + Glycerol 3-phosphate → CMP + proton + Phosphatidylglycerophosphate (14-methylpentadecanoyl, iso-C16)  (cytosol)
   Genes: Brachyspira_aalborgi_PC3053II__.RAST.CDS.1541
   MetaNetX MNXR28721

86. isoheptadecanoyl-glycerol-3-phosphate O-acyltransferase, EC 2.3.1.15
   Glycerol 3-phosphate + fa11coa, Iso-C17:0 CoA Isoheptadecanoyl-CoA → 1-isoheptadecanoyl-sn-glycerol 3-phosphate (15-methyl-hexadecanoyl, iso-C17) + Coenzyme A  (cytosol)
   Genes: Brachyspira_aalborgi_PC3053II__.RAST.CDS.1650 and Brachyspira_aalborgi_PC3053II__.RAST.CDS.987
   MetaNetX MNXR28662

87. isoheptadecanoyl-1-acylglycerol-3-phosphate O-acyltransferase, EC 2.3.1.51
   1-isoheptadecanoyl-sn-glycerol 3-phosphate (15-methyl-hexadecanoyl, iso-C17) + fa11coa, Iso-C17:0 CoA Isoheptadecanoyl-CoA → Coenzyme A + 1,2-diisoheptadecanoyl-sn-glycerol 3-phosphate (15-methyl-hexadecanoyl, iso-C17)  (cytosol)
   Genes: Brachyspira_aalborgi_PC3053II__.RAST.CDS.488
   MetaNetX MNXR28672

88. isoheptadecanoyl-phosphatidate cytidylyltransferase, EC 2.7.7.41
   CTP + proton + 1,2-diisoheptadecanoyl-sn-glycerol 3-phosphate (15-methyl-hexadecanoyl, iso-C17) → CDP-1,2-diisoheptadecanoylglycerol (15-methyl-hexadecanoyl, iso-C17) + Diphosphate  (cytosol)
   Genes: Brachyspira_aalborgi_PC3053II__.RAST.CDS.2536
   MetaNetX MNXR80501

89. isoheptadecanoyl-CDPdiacylglycerolsn-glycerol-3-phosphate 3-phosphatidyltransferase, EC 2.7.8.5
   CDP-1,2-diisoheptadecanoylglycerol (15-methyl-hexadecanoyl, iso-C17) + Glycerol 3-phosphate → CMP + proton + Phosphatidylglycerophosphate (15-methyl-hexadecanoyl, iso-C17)  (cytosol)
   Genes: Brachyspira_aalborgi_PC3053II__.RAST.CDS.1541
   MetaNetX MNXR28716

90. isoheptadecanoyl-Phosphatidylglycerophosphate phosphohydrolase, EC 3.1.3.27
   Water + Phosphatidylglycerophosphate (15-methyl-hexadecanoyl, iso-C17) → Phosphatidylglycerol (15-methyl-hexadecanoyl, iso-C17) + hydrogenphosphate  (cytosol)
   MetaNetX MNXR28722

91. isoheptadecanoyl-CDPdiacylglycerol-serine O-phosphatidyltransferase, EC 2.7.8.8
   CDP-1,2-diisoheptadecanoylglycerol (15-methyl-hexadecanoyl, iso-C17) + L-serine → CMP + proton + Phosphatidylserine (15-methyl-hexadecanoyl, iso-C17)  (cytosol)
   MetaNetX MNXR28683

92. isoheptadecanoyl-phosphatidylserine decarboxylase, EC 4.1.1.65
   proton + Phosphatidylserine (15-methyl-hexadecanoyl, iso-C17) → Carbon dioxide + Phosphatidylethanolamine (15-methyl-hexadecanoyl, iso-C17)  (cytosol)
   MetaNetX MNXR28689

93. Glycerol-3-Phosphate Dehydrogenase (NAD), EC 1.1.1.94
   Glycerol 3-phosphate + Nicotinamide adenine dinucleotide ⇌ Dihydroxyacetone phosphate + proton + Nicotinamide adenine dinucleotide - reduced  (cytosol)
   Genes: Brachyspira_aalborgi_PC3053II__.RAST.CDS.92
   MetaNetX MNXR2438

94. glycerol-3-phosphate dehydrogenase (NADP), EC 1.1.1.94
   Glycerol 3-phosphate + Nicotinamide adenine dinucleotide phosphate → Dihydroxyacetone phosphate + proton + Nicotinamide adenine dinucleotide phosphate - reduced  (cytosol)
   Genes: Brachyspira_aalborgi_PC3053II__.RAST.CDS.92
   Rhea 11099; KEGG R00844; MetaNetX MNXR99877

95. Phospholipase A1 (phosphatidylethanolamine, n-C18:0), reversed, EC 3.1.1.32
   2-Acyl-sn-glycero-3-phosphoethanolamine (n-C18:0) + proton + octadecanoate (n-C18:0) → Water + phosphatidylethanolamine (dioctadecanoyl, n-C18:0)  (cytosol)
   MetaNetX MNXR69733

96. Phospholipase A2 (phosphatidylglycerol, n-C18:0), EC 3.1.1.4
   Water + Phosphatidylglycerol (dioctadecanoyl, n-C18:0) → 1-Acyl-sn-glycero-3-phosphoglycerol (n-C18:0) + proton + octadecanoate (n-C18:0)  (cytosol)
   MetaNetX MNXR94265

97. Lysophospholipase L1 (2-acylglycerophosphoglycerol, n-C18:0), EC 3.1.1.5
   1-Acyl-sn-glycero-3-phosphoglycerol (n-C18:0) + Water → Glycerophosphoglycerol + proton + octadecanoate (n-C18:0)  (cytosol)
   Genes: Brachyspira_aalborgi_PC3053II__.RAST.CDS.578
   MetaNetX MNXR94202

98. Glycerophosphodiester phosphodiesterase (Glycerophosphoglycerol), EC 3.1.4.46
   Glycerophosphoglycerol + Water → Glycerol 3-phosphate + Glycerol + proton  (cytosol)
   Genes: Brachyspira_aalborgi_PC3053II__.RAST.CDS.1914
   MetaNetX MNXR69183

99. Phosphatidylserine syntase (n-C18:0), EC 2.7.8.8
   CDP-1,2-dioctadecanoylglycerol + L-serine → CMP + proton + phosphatidylserine (dioctadecanoyl, n-C18:0)  (cytosol)
   MetaNetX MNXR69817

100. Phosphatidylserine decarboxylase (n-C18:0), EC 4.1.1.65
   proton + phosphatidylserine (dioctadecanoyl, n-C18:0) → Carbon dioxide + phosphatidylethanolamine (dioctadecanoyl, n-C18:0)  (cytosol)
   MetaNetX MNXR69806

101. apolipoprotein N acyl transferase, EC 2.3.1.-
   Acetyl-CoA + Water + 2,3,4,5-Tetrahydrodipicolinate ⇌ N Acetyl L 2 amino 6 oxopimelate + Coenzyme A  (cytosol)
   Genes: Brachyspira_aalborgi_PC3053II__.RAST.CDS.1858
   MetaNetX MNXR7835

102. Glycerophosphodiester Phosphodiesterase (Glycerophosphocholine), EC 3.1.4.2, 3.1.4.46
   sn-Glycero-3-phosphocholine + Water → Choline + Glycerol 3-phosphate + proton  (cytosol)
   Genes: Brachyspira_aalborgi_PC3053II__.RAST.CDS.1914
   Rhea 16064; KEGG R01030; MetaNetX MNXR100410

103. Lysophospholipase L1 (2-acylglycerophosphoethanolamine, n-C12:0), EC 3.1.1.5
   1-Acyl-sn-glycero-3-phosphoethanolamine (n-C12:0) + Water → laurate + sn-Glycero-3-phosphoethanolamine + proton  (cytosol)
   Genes: Brachyspira_aalborgi_PC3053II__.RAST.CDS.578
   MetaNetX MNXR94194

104. Glycerophosphodiester phosphodiesterase (Glycerophosphoethanolamine), EC 3.1.4.46
   sn-Glycero-3-phosphoethanolamine + Water → Ethanolamine + Glycerol 3-phosphate + proton  (cytosol)
   Genes: Brachyspira_aalborgi_PC3053II__.RAST.CDS.1914
   MetaNetX MNXR2803

105. Lysophospholipase L1 (2-acylglycerophosphoethanolamine, n-C14:0), EC 3.1.1.5
   1-Acyl-sn-glycero-3-phosphoethanolamine (n-C14:0) + Water → sn-Glycero-3-phosphoethanolamine + proton + tetradecanoate (n-C14:0)  (cytosol)
   Genes: Brachyspira_aalborgi_PC3053II__.RAST.CDS.578
   MetaNetX MNXR3277

106. Lysophospholipase L1 (2-acylglycerophosphoethanolamine, n-C14:1), EC 3.1.1.5
   1-Acyl-sn-glycero-3-phosphoethanolamine (n-C14:1) + Water → sn-Glycero-3-phosphoethanolamine + proton + tetradecenoate (n-C14:1)  (cytosol)
   Genes: Brachyspira_aalborgi_PC3053II__.RAST.CDS.578
   MetaNetX MNXR94195

107. Lysophospholipase L1 (2-acylglycerophosphoethanolamine, n-C16:0), EC 3.1.1.5
   1-Acyl-sn-glycero-3-phosphoethanolamine (n-C16:0) + Water → sn-Glycero-3-phosphoethanolamine + proton + Hexadecanoate (n-C16:0)  (cytosol)
   Genes: Brachyspira_aalborgi_PC3053II__.RAST.CDS.578
   MetaNetX MNXR3279

108. Lysophospholipase L1 (2-acylglycerophosphoethanolamine, n-C16:1), EC 3.1.1.5
   1-Acyl-sn-glycero-3-phosphoethanolamine (n-C16:1) + Water → sn-Glycero-3-phosphoethanolamine + proton + Hexadecenoate (n-C16:1)  (cytosol)
   Genes: Brachyspira_aalborgi_PC3053II__.RAST.CDS.578
   MetaNetX MNXR94196

109. Lysophospholipase L1 (2-acylglycerophosphoethanolamine, n-C18:0), EC 3.1.1.5
   1-Acyl-sn-glycero-3-phosphoethanolamine (n-C18:0) + Water → sn-Glycero-3-phosphoethanolamine + proton + octadecanoate (n-C18:0)  (cytosol)
   Genes: Brachyspira_aalborgi_PC3053II__.RAST.CDS.578
   MetaNetX MNXR80382

110. Lysophospholipase L1 (2-acylglycerophosphoethanolamine, n-C18:1), EC 3.1.1.5
   1-Acyl-sn-glycero-3-phosphoethanolamine (n-C18:1) + Water → sn-Glycero-3-phosphoethanolamine + proton + octadecenoate (n-C18:1)  (cytosol)
   Genes: Brachyspira_aalborgi_PC3053II__.RAST.CDS.578
   MetaNetX MNXR80383

111. Lysophospholipase L1 (2-acylglycerophosphoglycerol, n-C12:0), EC 3.1.1.5
   1-Acyl-sn-glycero-3-phosphoglycerol (n-C12:0) + Water → laurate + Glycerophosphoglycerol + proton  (cytosol)
   Genes: Brachyspira_aalborgi_PC3053II__.RAST.CDS.578
   MetaNetX MNXR94197

112. Lysophospholipase L1 (2-acylglycerophosphoglycerol, n-C14:0), EC 3.1.1.5
   1-Acyl-sn-glycero-3-phosphoglycerol (n-C14:0) + Water → Glycerophosphoglycerol + proton + tetradecanoate (n-C14:0)  (cytosol)
   Genes: Brachyspira_aalborgi_PC3053II__.RAST.CDS.578
   MetaNetX MNXR94198

113. Lysophospholipase L1 (2-acylglycerophosphoglycerol, n-C14:1), EC 3.1.1.5
   1-Acyl-sn-glycero-3-phosphoglycerol (n-C14:1) + Water → Glycerophosphoglycerol + proton + tetradecenoate (n-C14:1)  (cytosol)
   Genes: Brachyspira_aalborgi_PC3053II__.RAST.CDS.578
   MetaNetX MNXR94199

114. Lysophospholipase L1 (2-acylglycerophosphoglycerol, n-C16:0), EC 3.1.1.5
   1-Acyl-sn-glycero-3-phosphoglycerol (n-C16:0) + Water → Glycerophosphoglycerol + proton + Hexadecanoate (n-C16:0)  (cytosol)
   Genes: Brachyspira_aalborgi_PC3053II__.RAST.CDS.578
   MetaNetX MNXR94200

115. Lysophospholipase L1 (2-acylglycerophosphoglycerol, n-C16:1), EC 3.1.1.5
   1-Acyl-sn-glycero-3-phosphoglycerol (n-C16:1) + Water → Glycerophosphoglycerol + proton + Hexadecenoate (n-C16:1)  (cytosol)
   Genes: Brachyspira_aalborgi_PC3053II__.RAST.CDS.578
   MetaNetX MNXR94201

116. Lysophospholipase L1 (2-acylglycerophosphoglycerol, n-C18:1), EC 3.1.1.5
   1-Acyl-sn-glycero-3-phosphoglycerol (n-C18:1) + Water → Glycerophosphoglycerol + proton + octadecenoate (n-C18:1)  (cytosol)
   Genes: Brachyspira_aalborgi_PC3053II__.RAST.CDS.578
   MetaNetX MNXR69346

117. Lysophospholipase L2 (2-acylglycerophosphotidate, n-C12:0), EC 3.1.1.5
   2-dodecanoyl-sn-glycerol 3-phosphate + Water → laurate + Glycerol 3-phosphate + 2 proton  (cytosol)
   Genes: Brachyspira_aalborgi_PC3053II__.RAST.CDS.578
   MetaNetX MNXR69347

118. Lysophospholipase L2 (2-acylglycerophosphotidate, n-C14:0), EC 3.1.1.5
   2-tetradecanoyl-sn-glycerol 3-phosphate + Water → Glycerol 3-phosphate + 2 proton + tetradecanoate (n-C14:0)  (cytosol)
   Genes: Brachyspira_aalborgi_PC3053II__.RAST.CDS.578
   MetaNetX MNXR69348

119. Lysophospholipase L2 (2-acylglycerophosphotidate, n-C14:1), EC 3.1.1.5
   2-tetradec-7-enoyl-sn-glycerol 3-phosphate + Water → Glycerol 3-phosphate + 2 proton + tetradecenoate (n-C14:1)  (cytosol)
   Genes: Brachyspira_aalborgi_PC3053II__.RAST.CDS.578
   MetaNetX MNXR69349

120. Lysophospholipase L2 (2-acylglycerophosphotidate, n-C16:0), EC 3.1.1.5
   2-hexadecanoyl-sn-glycerol 3-phosphate + Water → Glycerol 3-phosphate + 2 proton + Hexadecanoate (n-C16:0)  (cytosol)
   Genes: Brachyspira_aalborgi_PC3053II__.RAST.CDS.578
   MetaNetX MNXR83224

121. Lysophospholipase L2 (2-acylglycerophosphotidate, n-C16:1), EC 3.1.1.5
   2-hexadec-9-enoyl-sn-glycerol 3-phosphate + Water → Glycerol 3-phosphate + 2 proton + Hexadecenoate (n-C16:1)  (cytosol)
   Genes: Brachyspira_aalborgi_PC3053II__.RAST.CDS.578
   MetaNetX MNXR80385

122. Lysophospholipase L2 (2-acylglycerophosphotidate, n-C18:0), EC 3.1.1.5
   2-octadecanoyl-sn-glycerol 3-phosphate + Water → Glycerol 3-phosphate + 2 proton + octadecanoate (n-C18:0)  (cytosol)
   Genes: Brachyspira_aalborgi_PC3053II__.RAST.CDS.578
   MetaNetX MNXR83225

123. Lysophospholipase L2 (2-acylglycerophosphotidate, n-C18:1), EC 3.1.1.5
   2-octadec-11-enoyl-sn-glycerol 3-phosphate + Water → Glycerol 3-phosphate + 2 proton + octadecenoate (n-C18:1)  (cytosol)
   Genes: Brachyspira_aalborgi_PC3053II__.RAST.CDS.578
   MetaNetX MNXR69352

124. Lysophospholipase L2 (2-acylglycerophosphoethanolamine, n-C12:0), EC 3.1.1.5
   2-Acyl-sn-glycero-3-phosphoethanolamine (n-C12:0) + Water → laurate + sn-Glycero-3-phosphoethanolamine + proton  (cytosol)
   Genes: Brachyspira_aalborgi_PC3053II__.RAST.CDS.578
   MetaNetX MNXR94217

125. Lysophospholipase L2 (2-acylglycerophosphoethanolamine, n-C14:0), EC 3.1.1.5
   2-Acyl-sn-glycero-3-phosphoethanolamine (n-C14:0) + Water → sn-Glycero-3-phosphoethanolamine + proton + tetradecanoate (n-C14:0)  (cytosol)
   Genes: Brachyspira_aalborgi_PC3053II__.RAST.CDS.578
   MetaNetX MNXR3312

126. Lysophospholipase L2 (2-acylglycerophosphoethanolamine, n-C14:1), EC 3.1.1.5
   2-Acyl-sn-glycero-3-phosphoethanolamine (n-C14:1) + Water → sn-Glycero-3-phosphoethanolamine + proton + tetradecenoate (n-C14:1)  (cytosol)
   Genes: Brachyspira_aalborgi_PC3053II__.RAST.CDS.578
   MetaNetX MNXR94218

127. Lysophospholipase L2 (2-acylglycerophosphoethanolamine, n-C16:0), EC 3.1.1.5
   2-Acyl-sn-glycero-3-phosphoethanolamine (n-C16:0) + Water → sn-Glycero-3-phosphoethanolamine + proton + Hexadecanoate (n-C16:0)  (cytosol)
   Genes: Brachyspira_aalborgi_PC3053II__.RAST.CDS.578
   MetaNetX MNXR69370

128. Lysophospholipase L2 (2-acylglycerophosphoethanolamine, n-C16:1), EC 3.1.1.5
   2-Acyl-sn-glycero-3-phosphoethanolamine (n-C16:1) + Water → sn-Glycero-3-phosphoethanolamine + proton + Hexadecenoate (n-C16:1)  (cytosol)
   Genes: Brachyspira_aalborgi_PC3053II__.RAST.CDS.578
   MetaNetX MNXR94219

129. Lysophospholipase L2 (2-acylglycerophosphoethanolamine, n-C18:0), EC 3.1.1.5
   2-Acyl-sn-glycero-3-phosphoethanolamine (n-C18:0) + Water → sn-Glycero-3-phosphoethanolamine + proton + octadecanoate (n-C18:0)  (cytosol)
   Genes: Brachyspira_aalborgi_PC3053II__.RAST.CDS.578
   MetaNetX MNXR69371

130. Lysophospholipase L2 (2-acylglycerophosphoethanolamine, n-C18:1), EC 3.1.1.5
   2-Acyl-sn-glycero-3-phosphoethanolamine (n-C18:1) + Water → sn-Glycero-3-phosphoethanolamine + proton + octadecenoate (n-C18:1)  (cytosol)
   Genes: Brachyspira_aalborgi_PC3053II__.RAST.CDS.578
   MetaNetX MNXR94220

131. Lysophospholipase L2 (2-acylglycerophosphoglycerol, n-C12:0), EC 3.1.1.5
   2-Acyl-sn-glycero-3-phosphoglycerol (n-C12:0) + Water → laurate + Glycerophosphoglycerol + proton  (cytosol)
   Genes: Brachyspira_aalborgi_PC3053II__.RAST.CDS.578
   MetaNetX MNXR94221

132. Lysophospholipase L2 (2-acylglycerophosphoglycerol, n-C14:0), EC 3.1.1.5
   2-Acyl-sn-glycero-3-phosphoglycerol (n-C14:0) + Water → Glycerophosphoglycerol + proton + tetradecanoate (n-C14:0)  (cytosol)
   Genes: Brachyspira_aalborgi_PC3053II__.RAST.CDS.578
   MetaNetX MNXR94222

133. Lysophospholipase L2 (2-acylglycerophosphoglycerol, n-C14:1), EC 3.1.1.5
   2-Acyl-sn-glycero-3-phosphoglycerol (n-C14:1) + Water → Glycerophosphoglycerol + proton + tetradecenoate (n-C14:1)  (cytosol)
   Genes: Brachyspira_aalborgi_PC3053II__.RAST.CDS.578
   MetaNetX MNXR94223

134. Lysophospholipase L2 (2-acylglycerophosphoglycerol, n-C16:0), EC 3.1.1.5
   2-Acyl-sn-glycero-3-phosphoglycerol (n-C16:0) + Water → Glycerophosphoglycerol + proton + Hexadecanoate (n-C16:0)  (cytosol)
   Genes: Brachyspira_aalborgi_PC3053II__.RAST.CDS.578
   MetaNetX MNXR94224

135. Lysophospholipase L2 (2-acylglycerophosphoglycerol, n-C16:1), EC 3.1.1.5
   2-Acyl-sn-glycero-3-phosphoglycerol (n-C16:1) + Water → Glycerophosphoglycerol + proton + Hexadecenoate (n-C16:1)  (cytosol)
   Genes: Brachyspira_aalborgi_PC3053II__.RAST.CDS.578
   MetaNetX MNXR94225

136. Lysophospholipase L2 (2-acylglycerophosphoglycerol, n-C18:0), EC 3.1.1.5
   2-Acyl-sn-glycero-3-phosphoglycerol (n-C18:0) + Water → Glycerophosphoglycerol + proton + octadecanoate (n-C18:0)  (cytosol)
   Genes: Brachyspira_aalborgi_PC3053II__.RAST.CDS.578
   MetaNetX MNXR94226

137. Lysophospholipase L2 (2-acylglycerophosphoglycerol, n-C18:1), EC 3.1.1.5
   2-Acyl-sn-glycero-3-phosphoglycerol (n-C18:1) + Water → Glycerophosphoglycerol + proton + octadecenoate (n-C18:1)  (cytosol)
   Genes: Brachyspira_aalborgi_PC3053II__.RAST.CDS.578
   MetaNetX MNXR94227